phaeogem Aureococcus anophagefferens: NADPH to cytochrome c oxidase via plastocyanin
Organism: Aureococcus anophagefferens
3 reactions and 11 genes.

1. NADP+:ferredoxin oxidoreductase (1.18.1.2-RXN)
   NADP+ + H+ + 2 a reduced ferredoxin [iron-sulfur] cluster <-> 2 an oxidized ferredoxin [iron-sulfur] cluster + NADPH  (extracellular)
   Genes: (EGB03781 and EGB02608) or (EGB10278 and EGB04876) or (EGB06470) or (EGB06070)

2. Q-cycle (PLASTOQUINOL--PLASTOCYANIN-REDUCTASE-RXN)
   a plastoquinol [cytosol] + 2 an oxidized plastocyanin [cytosol] + 2 H+ [extracellular] -> a plastoquinone [cytosol] + 2 a reduced plastocyanin [cytosol] + 4 H+ [cytosol]
   Genes: (EGB06399) or (EGB01779) or (EGB06868)

3. cytochrome-c oxidase (RXN1YI0-22)
   4 a reduced plastocyanin [cytosol] + dioxygen [extracellular] + 8 H+ [extracellular] -> 4 H+ [cytosol] + 4 an oxidized plastocyanin [cytosol] + 2 H2O [extracellular]
   Genes: (EGB10688) or (EGB12978)

Genes: EGB03781, EGB02608, EGB10278, EGB04876, EGB06470, EGB06070, EGB06399, EGB01779, EGB06868, EGB10688, EGB12978